Organism: Malus domestica
Source: MapMan bin assignment (PLAZA 5.0)

Ribonuclease activities (19):
MD01G1017000, MD04G1129900, MD04G1191000, MD06G1143600, MD08G1110200, MD08G1110300, MD09G1130200, MD09G1194100, MD11G1255900, MD11G1285100, MD12G1011400, MD12G1143000, MD12G1203600, MD14G1008000, MD14G1158900, MD15G1112400, MD17G1031200, MD17G1105500, MD17G1105600

Plastidial mRNA stabilisation (8):
MD04G1096600, MD06G1035700, MD06G1162000, MD09G1020400, MD12G1042000, MD14G1041200, MD14G1167800, MD17G1020900

Modification (107):
MD00G1049500, MD00G1071600, MD01G1142900, MD01G1194200, MD01G1222800, MD02G1005500, MD02G1039500, MD02G1039900, MD02G1190400, MD02G1212500, MD02G1255600, MD02G1305500, MD03G1072100, MD03G1154500, MD03G1176400, MD03G1178400, MD03G1215200, MD03G1215700, MD03G1240700, MD04G1018600, MD05G1015800, MD05G1080000, MD05G1142000, MD05G1142900, MD05G1172600,
MD05G1179700, MD05G1230700, MD06G1168900, MD06G1192600, MD06G1225200, MD06G1227200, MD06G1231100, MD07G1031100, MD07G1032100, MD07G1040900, MD07G1104700, MD08G1023800, MD08G1133300, MD08G1177300, MD08G1235200, MD08G1237000, MD09G1004000, MD09G1101900, MD09G1103700, MD09G1126300, MD09G1141400, MD09G1141900, MD09G1151200, MD10G1129300, MD10G1149700,
MD10G1276800, MD11G1196700, MD11G1229900, MD11G1230300, MD11G1260100, MD11G1278400, MD11G1309500, MD12G1012900, MD12G1068000, MD12G1217600, MD12G1221500, MD12G1241200, MD13G1029300, MD13G1050100, MD13G1050300, MD13G1071700, MD13G1079400, MD13G1081600, MD13G1129400, MD13G1170500, MD13G1182300, MD13G1194200, MD13G1218600, MD14G1010700, MD14G1027300,
MD14G1090300, MD14G1199400, MD14G1212100, MD14G1236700, MD15G1021300, MD15G1099800, MD15G1110800, MD15G1174400, MD15G1176200, MD15G1204400, MD15G1290500, MD15G1355000, MD15G1361300, MD15G1395900, MD15G1407400, MD15G1423900, MD15G1426500, MD15G1428800, MD15G1440600, MD16G1051000, MD16G1136500, MD16G1163100, MD16G1223900, MD17G1007700, MD17G1068000,
MD17G1187400, MD17G1201500, MD17G1206900, MD17G1214200, MD17G1242300, MD17G1262400, MD17G1265000

Pre-mRNA splicing (53):
MD03G1083200, MD06G1181800, MD02G1197200, MD01G1088700, MD03G1004800, MD02G1307900, MD13G1094700, MD11G1028400, MD17G1040600, MD09G1241100, MD16G1208000, MD03G1204000, MD09G1134900, MD17G1245600, MD17G1023000, MD11G1292200, MD12G1196800, MD15G1412800, MD13G1206700, MD00G1104900, MD07G1031000, MD03G1271600, MD14G1223800, MD02G1287300, MD09G1254900,
MD06G1212500, MD09G1200200, MD11G1091300, MD03G1030500, MD10G1262500, MD11G1035500, MD07G1160100, MD15G1390100, MD12G1089700, MD08G1206600, MD17G1130900, MD15G1193500, MD16G1087500, MD09G1144200, MD17G1195500, MD09G1291100, MD15G1293700, MD11G1220900, MD00G1016400, MD17G1123900, MD09G1023500, MD16G1083800, MD10G1089000, MD06G1041700, MD04G1183400,
MD02G1059500, MD05G1284200, MD01G1105000

Post-transcriptional gene expression regulation (15):
MD02G1186800, MD04G1034700, MD05G1034600, MD05G1264100, MD06G1031400, MD09G1145700, MD10G1101600, MD10G1337400, MD12G1003200, MD13G1154800, MD13G1249100, MD15G1002100, MD16G1255600, MD16G1277300, MD17G1132200

MapMan bin: RNA processing > organelle machinery
Identifier: 16.11
Parent bin: RNA processing
Child terms with annotated genes: RNA processing > organelle machinery > ribonuclease activities (19); RNA processing > organelle machinery > plastidial mRNA stabilisation (8); RNA processing > organelle machinery > RNA modification (107); RNA processing > organelle machinery > pre-mRNA splicing (53); RNA processing > organelle machinery > post-transcriptional gene expression regulation (15)
